Propanoate metabolism in Dictyostelium purpureum
Subsystem of Path2Models BMID000000142276, a genome-scale metabolic model of Dictyostelium purpureum. It holds 20 reactions and 19 genes.
The model assigns no subsystems; reactions are grouped by the KEGG pathway of their KEGG reaction, so a group may be only a fragment of its pathway. Arrows are two-way because the pipeline did not curate directions.

- CoA + acetoacetyl-CoA(4-) <-> 2 acetyl-CoA(4-) in the intracellular. Acetyl-CoA:acetyl-CoA C-acetyltransferase (EC 2.3.1.16, 2.3.1.9), encoded by DICPUDRAFT_41631. KEGG R00238.
- H(+) + malonyl-CoA(5-) <-> CO(2) + acetyl-CoA(4-) in the intracellular. malonyl-CoA carboxy-lyase (acetyl-CoA-forming) (EC 4.1.1.9), encoded by DICPUDRAFT_30555. KEGG R00233.
- CoA + 3-oxopropanoate + NAD(+) <-> NADH(2-) + CO(2) + acetyl-CoA(4-) in the intracellular. 3-Oxopropanoate:NAD+ oxidoreductase (decarboxylating, CoA-acetylating) (EC 1.2.1.-, 1.2.1.18, 1.2.1.27), encoded by DICPUDRAFT_51594. KEGG R00705.
- CO(2) + acetyl-CoA(4-) + NADPH <-> CoA + 3-oxopropanoate + NADP(+) in the intracellular. 3-Oxopropanoate:NADP+ oxidoreductase (decarboxylating, CoA-acetylating) (EC 1.2.1.-, 1.2.1.18), encoded by DICPUDRAFT_51594. KEGG R00706.
- 3-oxopropanoate + L-glutamate <-> beta-alanine zwitterion + 2-oxoglutarate in the intracellular. beta-alanine:2-oxoglutarate aminotransferase (EC 2.6.1.19, 2.6.1.55), encoded by DICPUDRAFT_47017. KEGG R00908.
- 3-oxopropanoate + L-alanine zwitterion <-> beta-alanine zwitterion + pyruvate in the intracellular. L-Alanine:3-oxopropanoate aminotransferase (EC 2.6.1.18), encoded by DICPUDRAFT_47017. KEGG R00907.
- H(+) + malonyl-CoA(5-) + NADPH <-> CoA + 3-oxopropanoate + NADP(+) in the intracellular. 3-oxopropanoate:NADP+ oxidoreductase (CoA-malonylating) (EC 1.2.1.-, 1.2.1.18, 1.2.1.75), encoded by DICPUDRAFT_51594. KEGG R00740.
- H(+) + malonyl-CoA(5-) + ADP + phosphate <-> acetyl-CoA(4-) + ATP + bicarbonate in the intracellular. Acetyl-CoA:carbon-dioxide ligase (ADP-forming) (EC 6.4.1.2), encoded by DICPUDRAFT_50897. KEGG R00742.
- H(+) + (S)-methylmalonyl-CoA(5-) + ADP + phosphate <-> ATP + bicarbonate + propionyl-CoA(4-) in the intracellular. Propanoyl-CoA:carbon-dioxide ligase (ADP-forming) (EC 6.4.1.3), encoded by DICPUDRAFT_55697 or DICPUDRAFT_95166. KEGG R01859.
- CoA + NAD(+) + (S)-methylmalonate semialdehyde <-> NADH(2-) + CO(2) + propionyl-CoA(4-) in the intracellular. (S)-Methylmalonate semialdehyde:NAD+ oxidoreductase (CoA-propanoylating) (EC 1.2.1.27), encoded by DICPUDRAFT_51594. KEGG R00935.
- H(+) + NADH(2-) + (R)-methylmalonyl-CoA(5-) <-> CoA + NAD(+) + (S)-methylmalonate semialdehyde in the intracellular. 3-Oxopropanoate:NAD+ oxidoreductase (decarboxylating, CoA-acetylating) (EC 1.2.1.18), encoded by DICPUDRAFT_51594. KEGG R03381.
- H(+) + AMP + propionyl-CoA(4-) <-> CoA + propanoyl-AMP(1-) in the intracellular. Propionyladenylate:CoA propionyltransferase (EC 6.2.1.1, 6.2.1.17), encoded by DICPUDRAFT_152292 or DICPUDRAFT_76217 or DICPUDRAFT_159099 or DICPUDRAFT_51144. KEGG R00926.
- H(+) + ATP + propionate <-> diphosphate(3-) + propanoyl-AMP(1-) in the intracellular. ATP:propanoate adenylyltransferase (EC 2.8.3.1, 6.2.1.1, 6.2.1.17), encoded by DICPUDRAFT_152292 or DICPUDRAFT_76217 or DICPUDRAFT_159099 or DICPUDRAFT_51144. KEGG R01354.
- H2O + acryloyl-CoA(4-) <-> 3-hydroxypropanoyl-CoA(4-) in the intracellular. 3-Hydroxypropionyl-CoA hydro-lyase (EC 4.2.1.116, 4.2.1.17), encoded by DICPUDRAFT_54444. KEGG R03045.
- H(+) + CoA + 3-hydroxypropanoate <-> 3-hydroxypropanoyl-CoA(4-) + H2O in the intracellular. R03158 (EC 3.1.2.4), encoded by DICPUDRAFT_33863. KEGG R03158.
- (2R,3S)-2-methylcitrate <-> (Z)-but-2-ene-1,2,3-tricarboxylate + H2O in the intracellular. 2-Hydroxybutane-1,2,3-tricarboxylate hydro-lyase (EC 4.2.1.79), encoded by DICPUDRAFT_148497. KEGG R04424.
- ADP + phosphate + succinyl-CoA(5-) <-> CoA + succinate(2-) + ATP in the intracellular. Succinate:CoA ligase (ADP-forming) (EC 6.2.1.4, 6.2.1.5), encoded by DICPUDRAFT_156596 or DICPUDRAFT_158646 or DICPUDRAFT_159229. KEGG R00405.
- H(+) + CoA + succinate(2-) + GTP <-> GDP(2-) + phosphate + succinyl-CoA(5-) in the intracellular. Succinate:CoA ligase (GDP-forming) (EC 6.2.1.4), encoded by DICPUDRAFT_156596 or DICPUDRAFT_158646 or DICPUDRAFT_159229. KEGG R00432.
- succinyl-CoA(5-) <-> (R)-methylmalonyl-CoA(5-) in the intracellular. (R)-Methylmalonyl-CoA CoA-carbonylmutase (EC 5.4.99.2), encoded by DICPUDRAFT_86554. KEGG R00833.
- (R)-methylmalonyl-CoA(5-) <-> (S)-methylmalonyl-CoA(5-) in the intracellular. Methylmalonyl-CoA epimerase (EC 5.1.99.1), encoded by DICPUDRAFT_149546. KEGG R02765.

Genes: DICPUDRAFT_156596, DICPUDRAFT_158646, DICPUDRAFT_159229, DICPUDRAFT_41631, DICPUDRAFT_86554, DICPUDRAFT_149546, DICPUDRAFT_55697, DICPUDRAFT_95166, DICPUDRAFT_51594, DICPUDRAFT_54444, DICPUDRAFT_33863, DICPUDRAFT_30555, DICPUDRAFT_47017, DICPUDRAFT_50897, DICPUDRAFT_148497, DICPUDRAFT_152292, DICPUDRAFT_76217, DICPUDRAFT_159099, DICPUDRAFT_51144